# Amino acid metabolism > biosynthesis > aspartate family > asparagine

Organism: Brassica rapa
Source: MapMan bin assignment (PLAZA 5.0)

Amino acid metabolism > biosynthesis > aspartate family > asparagine > glutamine-dependent asparagine synthetase (4):
- BraA03t09790Z
- BraA06t25655Z
- BraA06t26114Z
- BraA06t25113Z

Amino acid metabolism > biosynthesis > aspartate family > asparagine > L-asparaginase (4):
BraA01t03855Z BraA05t22160Z BraA10t44905Z BraA10t44906Z

Amino acid metabolism > biosynthesis > aspartate family > asparagine > asparagine aminotransaminase (2):
- BraA03t13629Z
- BraA09t36682Z

Amino acid metabolism > biosynthesis > aspartate family > asparagine > omega-amidase (2):
- BraA03t09875Z
- BraA10t44639Z

Identifier: 4.1.2.1
Parent bin: Amino acid metabolism > biosynthesis > aspartate family
Child terms with annotated genes: Amino acid metabolism > biosynthesis > aspartate family > asparagine > glutamine-dependent asparagine synthetase (4); Amino acid metabolism > biosynthesis > aspartate family > asparagine > L-asparaginase (4); Amino acid metabolism > biosynthesis > aspartate family > asparagine > asparagine aminotransaminase (2); Amino acid metabolism > biosynthesis > aspartate family > asparagine > omega-amidase (2)
